FMN biosynthesis in Arcticibacterium luteifluviistationis

Class: Cofactor biosynthesis. Proteins placed by automatic annotation (unreviewed entries).

Sub-pathway: FMN from riboflavin (ATP route)
Step 1 of 1: riboflavin kinase (EC 2.7.1.26); FAD synthase (EC 2.7.7.2). Genes: DJ013_03775 (A0A2Z4G8B4)
  riboflavin + ATP = FMN + ADP + H(+) [RHEA:14357]
  FMN + ATP + H(+) = FAD + diphosphate [RHEA:17237]
